Glycosylphosphatidylinositol (GPI)-anchor biosynthesis - Delphinapterus leucas (beluga whale)
KEGG pathway dle00563
Organism: Delphinapterus leucas (beluga whale) (Eukaryotes > Animals > Mammals > Artiodactyla)
Projected from a reference pathway through KEGG orthologs, so not all of it need apply to this organism.
Class: Metabolism > Glycan biosynthesis and metabolism

GPI-anchor biosynthesis, core oligosaccharide (module M00065, complete in this genome)
(1) 1-Phosphatidyl-D-myo-inositol => (GlcNAc)1 (Ino-P)1. UDP-N-acetyl-D-glucosamine + 1-Phosphatidyl-D-myo-inositol <=> UDP + G00143 (R05916, EC 2.4.1.198). Catalysed by phosphatidylinositol N-acetylglucosaminyltransferase subunit A: PIGA (111168903); phosphatidylinositol N-acetylglucosaminyltransferase subunit H: PIGH (111173043); phosphatidylinositol N-acetylglucosaminyltransferase subunit C: PIGC (111167384); phosphatidylinositol N-acetylglucosaminyltransferase subunit Q: PIGQ (111185104); phosphatidylinositol N-acetylglucosaminyltransferase subunit P: PIGP (111163892); dolichol phosphate-mannose biosynthesis regulatory protein: DPM2 (111177185); phosphatidylinositol N-acetylglucosaminyltransferase subunit Y: 111171574, 111177840.
(2) (GlcNAc)1 (Ino-P)1 => (GlcN)1 (Ino-P)1. G00143 + H2O <=> G00144 + Acetate (R05917, EC 3.5.1.89). Catalysed by N-acetylglucosaminylphosphatidylinositol deacetylase: PIGL (111167747).
(3) (GlcN)1 (Ino-P)1 => (GlcN)1 (Ino(acyl)-P)1. G00144 + Palmitoyl-CoA <=> G00145 + CoA (R05918, EC 2.3.-.-). Catalysed by glucosaminylphosphatidylinositol acyltransferase: PIGW (111163769).
(4) (GlcN)1 (Ino(acyl)-P)1 => (GlcN)1 (Ino(acyl)-P)1 (Man)1. Dolichyl phosphate D-mannose + G00145 <=> Dolichyl phosphate + G00146 (R05919, EC 2.4.1.-). Catalysed by GPI mannosyltransferase 1 subunit M: PIGM (111167190); GPI mannosyltransferase 1 subunit X: PIGX (111179874).
(5) (GlcN)1 (Ino(acyl)-P)1 (Man)1 <=> (GlcN)1 (Ino(acyl)-P)1 (Man)2. G00146 + Dolichyl phosphate D-mannose <=> G13128 + Dolichyl phosphate (R12350, EC 2.4.1.-). Catalysed by GPI mannosyltransferase 2: PIGV (111163239).
(6) (GlcN)1 (Ino(acyl)-P)1 (Man)2 <=> (GlcN)1 (Ino(acyl)-P)1 (Man)2 (EtN)1 (P)1. G13128 + Phosphatidylethanolamine <=> G00148 + 1,2-Diacyl-sn-glycerol (R12351, EC 2.7.-.-). Catalysed by GPI ethanolamine phosphate transferase 1: PIGN (111180206).
(7) (GlcN)1 (Ino(acyl)-P)1 (Man)2 (EtN)1 (P)1 => (GlcN)1 (Ino(acyl)-P)1 (Man)3 (EtN)1 (P)1. Dolichyl phosphate D-mannose + G00148 <=> Dolichyl phosphate + G00149 (R05922, EC 2.4.1.-). Catalysed by GPI mannosyltransferase 3: PIGB (111177638).
(8) (GlcN)1 (Ino(acyl)-P)1 (Man)3 (EtN)1 (P)1 => (GlcN)1 (Ino(acyl)-P)1 (Man)3 (EtN)2 (P)2. Phosphatidylethanolamine + G00149 <=> 1,2-Diacyl-sn-glycerol + G13044 (R08107, EC 2.7.-.-). Catalysed by GPI ethanolamine phosphate transferase 2/3 subunit F: PIGF (111174721); GPI ethanolamine phosphate transferase 3 subunit O: PIGO (111188116).
(9) (GlcN)1 (Ino(acyl)-P)1 (Man)3 (EtN)2 (P)2 => (GlcN)1 (Ino(acyl)-P)1 (Man)3 (EtN)3 (P)3. Phosphatidylethanolamine + G13044 <=> 1,2-Diacyl-sn-glycerol + G13152 (R12702, EC 2.7.-.-). Catalysed by GPI ethanolamine phosphate transferase 2/3 subunit F: PIGF; ethanolamine phosphate transferase 2 subunit G: PIGG (111164832).

GPI-anchor remodeling (module M00983, complete in this genome)
(1) C22970 => C22971. C22970 + H2O <=> C22971 + Hexadecanoic acid (R13398, EC 3.-.-.-). Catalysed by GPI inositol-deacylase: PGAP1 (111171685).
(2) C22971 => C22963. C22971 + H2O <=> C22963 + Ethanolamine phosphate (R13399, EC 3.1.-.-). Catalysed by ethanolamine phosphate phosphodiesterase: MPPE1 (111162868).
(3) C22963 => C22964. C22963 + H2O <=> C22964 + Unsaturated fatty acid (R13394, EC 3.1.1.-). Catalysed by post-GPI attachment to proteins factor 3: PGAP3 (111166486).
(4) C22964 => C22965. C22964 + Stearoyl-CoA <=> C22965 + CoA (R13396, EC 2.3.1.-). Catalysed by post-GPI attachment to proteins factor 2: PGAP2 (111170539), 111170544.

Further reactions
(GlcN)1 (Ino-P)1 => 6-(alpha-D-glucosaminyl)-1D-myo-inositol. G00144 + H2O <=> 6-(alpha-D-glucosaminyl)-1D-myo-inositol + Phosphatidate (R06623, EC 3.1.4.50). Catalysed by glycosylphosphatidylinositol phospholipase D: GPLD1 (111168561).
Dolichyl phosphate D-mannose + (GlcN)1 (Ino(acyl)-P)1 (Man)3 (EtN)1 (P)1 => (GlcN)1 (Ino(acyl)-P)1 (Man)4 (EtN)1 (P)1. Dolichyl phosphate D-mannose + G00149 <=> Dolichyl phosphate + G00140 (R07129, EC 2.4.1.-). Catalysed by GPI mannosyltransferase 4: PIGZ (111172319).
(GlcN)1 (Ino(acyl)-P)1 (Man)4 (EtN)1 (P)1 + Phosphatidylethanolamine => (GlcN)1 (Ino(acyl)-P)1 (Man)4 (EtN)2 (P)2. Phosphatidylethanolamine + G00140 <=> 1,2-Diacyl-sn-glycerol + G00141 (R05923, EC 2.7.-.-). Catalysed by GPI ethanolamine phosphate transferase 2/3 subunit F: PIGF; GPI ethanolamine phosphate transferase 3 subunit O: PIGO.
(GlcN)1 (Ino(acyl)-P)1 (Man)4 (EtN)2 (P)2 + Phosphatidylethanolamine => (GlcN)1 (Ino(acyl)-P)1 (Man)4 (EtN)3 (P)3. Phosphatidylethanolamine + G00141 <=> 1,2-Diacyl-sn-glycerol + G00151 (R05924, EC 2.7.-.-). Catalysed by GPI ethanolamine phosphate transferase 2/3 subunit F: PIGF; ethanolamine phosphate transferase 2 subunit G: PIGG.
C22972 => Hexadecanoic acid + C22966. C22972 + H2O <=> C22966 + Hexadecanoic acid (R12687, EC 3.-.-.-). Catalysed by GPI inositol-deacylase: PGAP1.
C22966 => C22967. C22966 + H2O <=> C22967 + Unsaturated fatty acid (R13395, EC 3.1.1.-). Catalysed by post-GPI attachment to proteins factor 3: PGAP3.
(GlcN)1 (Man)3 (EtN)2 (P)2 (protein)1 (Ino-P)1 => (GalNAc)1 (GlcN)1 (Man)3 (EtN)2 (P)2 (protein)1 (Ino-P)1. UDP-N-acetyl-D-galactosamine + G13046 <=> UDP + G13350 (R13390). Catalysed by post-GPI attachment to proteins factor 4: PGAP4 (111188065).
(GalNAc)1 (GlcN)1 (Man)3 (EtN)2 (P)2 (protein)1 (Ino-P)1 => (Gal)1 (GalNAc)1 (GlcN)1 (Man)3 (EtN)2 (P)2 (protein)1 (Ino-P)1. UDP-D-galactose + G13350 <=> UDP + G13351 (R13391, EC 2.4.1.62). Catalysed by ganglioside galactosyltransferase: B3GALT4 (111178678).

Other genes on the map
GPAA1 (111165092): GPI-anchor transamidase subunit GAA1 [K05289]
PIGK (111178401): GPI-anchor transamidase subunit K [K05290]
PIGS (111185728): GPI-anchor transamidase subunit S [K05291]
PIGT (111184137): GPI-anchor transamidase subunit T [K05292]
PIGU (111184257): GPI-anchor transamidase subunit U [K05293]

Modules complete in this genome
GPI-anchor biosynthesis, core oligosaccharide (M00065)
GPI-anchor remodeling (M00983)
